Phosphatidylethanolamine biosynthesis in Emergomyces africanus

Class: Phospholipid metabolism. Proteins placed by automatic annotation (unreviewed entries).

Sub-pathway: phosphatidylethanolamine from CDP-diacylglycerol
Step 1 of 2: CDP-diacylglycerol--serine O-phosphatidyltransferase (EC 2.7.8.8). Genes: ACJ72_04939 (A0A1B7NVB7)
  a CDP-1,2-diacyl-sn-glycerol + L-serine = a 1,2-diacyl-sn-glycero-3-phospho-L-serine + CMP + H(+) [RHEA:16913]
Step 2 of 2: phosphatidylserine decarboxylase (EC 4.1.1.65). Genes: PSD1 (ACJ72_05960, A0A1B7NSE6), PSD2 (ACJ72_05602, A0A1B7NTG4)
  a 1,2-diacyl-sn-glycero-3-phospho-L-serine + H(+) = a 1,2-diacyl-sn-glycero-3-phosphoethanolamine + CO2 [RHEA:20828]

Not placed at a step:
Other members. Genes: ACJ72_06609 (A0A1B7NQK7)
